Metabolic network bigg_Recon3D of Homo sapiens (Human): one group of reactions.

- Nucleoside-diphosphatase (dCDP) (NDP6): dCDP + H2O => H(+) + dCMP + phosphate [cytoplasm]. Genes: DCTPP1
- Nucleoside-diphosphatase (dUDP) (NDP8): dUDP + H2O => H(+) + dUMP + phosphate [cytoplasm]. Genes: DTYMK
- DTTP nucleotidohydrolase Pyrimidine metabolism (r0497): dTDP + H(+) + phosphate <=> dTTP + H2O [extracellular region]. Genes: ENTPD1 or ENTPD3 or ENTPD8
- Inorganic triphosphatase (PPA2): triphosphate + H2O => diphosphate + phosphate [cytoplasm]
- Thiamin pyrophosphatase (TDP): thiamine diphosphate + H2O => H(+) + thiamine phosphate + phosphate [cytoplasm]
- Thiamin pyrophosphatase, mitochondrial (TDPm): thiamine diphosphate + H2O => H(+) + thiamine phosphate + phosphate [mitochondrion]
- Thiamine-triphosphatase (THMTP): thiamine triphosphate + H2O => H(+) + thiamine diphosphate + phosphate [cytoplasm]. Genes: THTPA
- ADPmannose diphosphatase (ADPMAN): ADP-alpha-D-mannose + H2O => alpha-D-mannose 1-phosphate + AMP + 4 H(+) [cytoplasm]. Genes: NUDT5
- Inorganic diphosphatase, endoplasmic reticulum (PPAer): diphosphate + H2O => H(+) + 2 phosphate [endoplasmic reticulum]. Genes: G6PC1 or G6PC2 or G6PC3
- Pyrophosphate phosphohydrolase (r0009): diphosphate + H2O => H(+) + 2 phosphate [peroxisome]. Genes: PPA2 or PPA1 or LHPP
- Inorganic diphosphatase (PPA): diphosphate + H2O => H(+) + 2 phosphate [cytoplasm]. Genes: PPA1 or LHPP
- Inorganic diphosphatase (PPAm): diphosphate + H2O => H(+) + 2 phosphate [mitochondrion]. Genes: PPA2
- Inorganic diphosphatase, nuclear (PPAn): diphosphate + H2O => H(+) + 2 phosphate [nucleus]
- NAD diphosphatase (NADDP): NAD(+) + H2O => AMP + 2 H(+) + beta-nicotinamide D-ribonucleotide [cytoplasm]. Genes: NUDT12
- 2-Deoxyguanosine 5-triphosphate pyrophosphohydrolase Purine metabolism (r0410): diphosphate + H(+) + dGMP <=> dGTP + H2O [extracellular region]. Genes: ITPA
- Nucleoside triphosphate pyrophosphorylase (ditp) (NTPP10): dITP + H2O => diphosphate + dIMP + H(+) [cytoplasm]. Genes: ITPA
- Nucleoside-Triphosphate Diphosphatase (HMR_3966): ATP + H2O => diphosphate + AMP + H(+) [mitochondrion]. Genes: ITPA
- UDPglucuronate uridine-monophosphohydrolase (UDPG1P): UDP-alpha-D-glucuronate + H2O => 1-phospho-alpha-D-glucuronate + UMP + 2 H(+) [cytoplasm]
- UDPglucose pyrophosphohydrolase Pyrimidine metabolism / Starch and sucrose metabolism (r0093): UDP-alpha-D-glucose + H2O => UMP + D-glucopyranose 1-phosphate + 2 H(+) [extracellular region]. Genes: ENPP3 or ENPP1
- UDP-glucose glucophosphohydrolase (UDPGP): UDP-alpha-D-glucose + H2O => UMP + D-glucopyranose 1-phosphate + 2 H(+) [cytoplasm]. Genes: ENPP3 or ENPP1 or ENPP2
- ATP maintenance requirement (ATPM): ATP + H2O => ADP + H(+) + phosphate [cytoplasm]
- Nucleoside-diphosphatase (GDP), extracellular (NDP3ex): GDP + H2O => GMP + H(+) + phosphate [extracellular region]. Genes: ENTPD1 or CANT1 or ENTPD3 or ENTPD8
- Nucleoside-diphosphatase (UDP), endoplasmic reticulum (NDP7er): UDP + H2O => UMP + H(+) + phosphate [endoplasmic reticulum]. Genes: ENTPD4 or CANT1 or ENTPD5
- Nucleoside-diphosphatase (UDP), Golgi apparatus (NDP7g): UDP + H2O => UMP + H(+) + phosphate [Golgi apparatus]. Genes: ENTPD4
- Nucleoside-diphosphatase (UDP), extracellular (NDP7ex): UDP + H2O => UMP + H(+) + phosphate [extracellular region]. Genes: ENTPD1 or CANT1 or ENTPD3 or ENTPD8
- Nucleoside-diphosphatase (UTP), extracellular (NDP8ex): UTP + H2O => UDP + H(+) + phosphate [extracellular region]. Genes: ENTPD1 or CANT1 or ENTPD3 or ENTPD8
- Nucleoside-triphosphatase (GTP) (NTP3e): GTP + H2O => GDP + H(+) + phosphate [extracellular region]. Genes: ENTPD1 or CANT1 or ENTPD3 or ENTPD8
- CTP diphosphohydrolase Pyrimidine metabolism (r0149): CDP + H(+) + phosphate <=> CTP + H2O [extracellular region]. Genes: ENTPD1 or ENTPD3 or ENTPD8
- Nucleoside triphosphate pyrophosphorylase (gtp) (NTPP2): GTP + H2O => GMP + diphosphate + H(+) [cytoplasm]. Genes: ITPA
- Uridine triphosphate pyrophosphohydrolase Pyrimidine metabolism (r0166): UTP + H2O => diphosphate + UMP + H(+) [extracellular region]. Genes: ITPA
- Nucleoside triphosphate pyrophosphorylase (itp) (NTPP9): ITP + H2O => IMP + diphosphate + H(+) [cytoplasm]. Genes: ITPA
- Nucleoside-diphosphatase (IDP), extracellular (NDP10ex): IDP + H2O => IMP + H(+) + phosphate [extracellular region]. Genes: ENTPD1 or CANT1 or ENTPD3 or ENTPD8
- ITP Diphosphohydrolase (ITPH2): ITP + H2O <=> IDP + H(+) + phosphate [extracellular region]. Genes: ENTPD1 or ENTPD3 or ENTPD8
- CDP diphosphohydrolase Pyrimidine metabolism (r0139): CDP + H2O <=> CMP + H(+) + phosphate [extracellular region]. Genes: ENTPD1 or ENTPD3 or ENTPD8
- Deamino-NAD+ nucleotidohydrolase (DNADDP): deamido-NAD(+) + H2O <=> nicotinate beta-D-ribonucleotide + AMP + 2 H(+) [cytoplasm]. Genes: (ENPP1 and NUDT12) or (ENPP3 and NUDT12)
- Pyrophasphatase (dephospho-CoA, extracellular) (DPCOAPPe): 3'-dephospho-CoA + H2O => AMP + 2 H(+) + (R)-4'-phosphopantetheine [extracellular region]
- Pyrophasphatase (dephospho-CoA) (DPCOAPP): 3'-dephospho-CoA + H2O <=> AMP + 2 H(+) + (R)-4'-phosphopantetheine [cytoplasm]. Genes: ENPP3 or ENPP1
- 5 diphosphoinositol 1 2 3 4 6 pentakisphosphate diphosphohydrolase (PMI12346PH): 5-diphospho-1D-myo-inositol 1,2,3,4,6-pentakisphosphate + H2O => 1D-myo-inositol hexakisphosphate + H(+) + phosphate [cytoplasm]. Genes: IP6K1 or IP6K3
- 5-diphosphoinositol-1,2,3,4,6-pentakisphosphate diphosphohydrolase, nuclear (PMI12346PHn): 5-diphospho-1D-myo-inositol 1,2,3,4,6-pentakisphosphate + H2O => 1D-myo-inositol hexakisphosphate + H(+) + phosphate [nucleus]. Genes: IP6K1 or IP6K2 or IP6K3
- ADPribose diphosphatase (ADPRDP): ADP-beta-D-ribose + H2O => alpha-D-ribofuranose 5-phosphate + AMP + 2 H(+) [cytoplasm]. Genes: NUDT5
- FAD diphosphatase (FADDPle): FAD + H2O => FMN + AMP + 2 H(+) [extracellular region]. Genes: ENPP1
- FAD diphosphatase (FADDP): FAD + H2O => FMN + AMP + 2 H(+) [cytoplasm]. Genes: ENPP3 or ENPP1
- Acylphosphatase (ACYP): (2R)-3-phospho-glyceroyl phosphate + H2O => H(+) + (2R)-3-phosphoglycerate + phosphate [cytoplasm]. Genes: ACYP1 or ACYP2 or RWDD2A
- ATP diphosphohydrolase (ATPH1e): ATP + 2 H2O => AMP + 2 H(+) + 2 phosphate [extracellular region]. Genes: ENTPD1 or ENTPD2 or ENTPD3 or ENTPD5 or ENTPD6
- ATP diphosphohydrolase (ATPH2e): ADP + H2O => AMP + H(+) + phosphate [extracellular region]. Genes: ENTPD1 or ENTPD2 or ENTPD3 or ENTPD5 or ENTPD6 or ENTPD8
- Nucleoside diphosphatase ADP (NDP1): ADP + H2O => AMP + H(+) + phosphate [cytoplasm]. Genes: ENTPD1 or ENTPD3 or ENTPD8
- DTDP diphosphohydrolase Pyrimidine metabolism (r0494): dTDP + H2O <=> H(+) + dTMP + phosphate [extracellular region]. Genes: ENTPD1 or ENTPD3 or ENTPD8
- DUTP diphosphatase (DUTPDP): dUTP + H2O => diphosphate + H(+) + dUMP [cytoplasm]
- DUTP diphosphatase (DUTPDPm): dUTP + H2O => diphosphate + H(+) + dUMP [mitochondrion]. Genes: DUT or ITPA
- DUTP diphosphatase, nuclear (DUTPDPn): dUTP + H2O => diphosphate + H(+) + dUMP [nucleus]. Genes: DUT

Group: Hydrolases: acting on acid anhydrides (EC 3.6)
